Tyrosine metabolism in Raoultibacter timonensis
Subsystem of 1907662.33 (emmamglass/ProbioticsAndWomensHealth), a genome-scale metabolic model of Raoultibacter timonensis. It holds 3 reactions and 3 genes.
The model file names no subsystems; reactions are grouped by the subsystem or pathway that their identifiers have in BiGG, VMH, KEGG or MetaCyc, so a group may be only a fragment of its pathway.
Gene identifiers with a prefix, such as ele:Elen_2478, appear to be sequence matches in KEGG and can belong to other species.

reaction | equation | compartment | EC | gene rule | PMID
3,4-Dihydroxyphenylglycolaldehyde Reductase | 3,4-Dihydroxymandelaldehyde + NADH + H+ <=> 3,4-Dihydroxyphenylethyleneglycol + NAD | cytosol | 1.1.1.1 | ele:Elen_2478 or ccha:ELD05_11330 | -
3,4-Dihydroxyphenylacetate:oxygen 2,3-oxidoreductase (decyclizing) | Homoprotocatechuate + O2 => 5-Carboxymethyl-2-hydroxymuconic semialdehyde + H+ | cytosol | 1.13.11.15 | salq:SYNTR_2221 | -
4-Hydroxyphenylpyruvate:oxygen oxidoreductase (decarboxylating) | 2 p-hydroxyphenylpyruvate + O2 => 2 4-Hydroxyphenylacetate + 2 CO2 | cytosol | 1.2.3.13 | - | -